S-adenosyl-L-methionine biosynthesis in Komagataeibacter europaeus

Class: Amino-acid biosynthesis. Proteins placed by automatic annotation (unreviewed entries).

Other members. Genes: metK (KOEU_08890, A0A0M0EK49)
